Entner-Doudoroff pathway in Streptomonospora alba

Class: Carbohydrate metabolism. Proteins placed by automatic annotation (unreviewed entries).

Member: phosphogluconate dehydratase (EC 4.2.1.12). Genes: edd (LP52_13330, A0A0C2G569)
  6-phospho-D-gluconate = 2-dehydro-3-deoxy-6-phospho-D-gluconate + H2O [RHEA:17277]
